Organism: Crocosphaera subtropica ATCC 51142. Proteins placed by automatic annotation (unreviewed entries).

Member: beta-ketoacyl-[acyl-carrier-protein] synthase III (EC 2.3.1.180); branched-chain beta-ketoacyl-[acyl-carrier-protein] synthase (EC 2.3.1.300). Genes: fabH (cce_1584, B1WXU7)
  malonyl-[ACP] + acetyl-CoA + H(+) = 3-oxobutanoyl-[ACP] + CO2 + CoA [RHEA:12080]
  2-methylpropanoyl-CoA + malonyl-[ACP] + H(+) = 4-methyl-3-oxopentanoyl-[ACP] + CO2 + CoA [RHEA:42268]
  3-methylbutanoyl-CoA + malonyl-[ACP] + H(+) = 5-methyl-3-oxohexanoyl-[ACP] + CO2 + CoA [RHEA:42272]
  (2S)-2-methylbutanoyl-CoA + malonyl-[ACP] + H(+) = (4S)-4-methyl-3-oxohexanoyl-[ACP] + CO2 + CoA [RHEA:42276]
Member: 3-oxoacyl-[acyl-carrier-protein] reductase (EC 1.1.1.100). Genes: fabG (cce_2412, B1WRB2)
  a (3R)-hydroxyacyl-[ACP] + NADP(+) = a 3-oxoacyl-[ACP] + NADPH + H(+) [RHEA:17397]
Member: beta-ketoacyl-[acyl-carrier-protein] synthase I (EC 2.3.1.41); beta-ketoacyl-[acyl-carrier-protein] synthase II (EC 2.3.1.179). Genes: fabF (cce_4118, B1WRM5)
  a fatty acyl-[ACP] + malonyl-[ACP] + H(+) = a 3-oxoacyl-[ACP] + holo-[ACP] + CO2 [RHEA:22836]
  (9Z)-hexadecenoyl-[ACP] + malonyl-[ACP] + H(+) = 3-oxo-(11Z)-octadecenoyl-[ACP] + holo-[ACP] + CO2 [RHEA:55040]
Other members. Genes: accB (cce_2121, B1WNP2)

Pathway: fatty acid biosynthesis (lipid metabolism) in Crocosphaera subtropica ATCC 51142.
